UDP-N-acetyl-alpha-D-glucosamine biosynthesis in Lottiidibacillus patelloidae

Class: Nucleotide-sugar biosynthesis. Proteins placed by automatic annotation (unreviewed entries).

Sub-pathway: UDP-N-acetyl-alpha-D-glucosamine from N-acetyl-alpha-D-glucosamine 1-phosphate
Step 1 of 1: UDP-N-acetylglucosamine diphosphorylase (EC 2.7.7.23); glucosamine-1-phosphate N-acetyltransferase (EC 2.3.1.157). Genes: glmU (CIB95_15110, A0A263BRK0)
  N-acetyl-alpha-D-glucosamine 1-phosphate + UTP + H(+) = UDP-N-acetyl-alpha-D-glucosamine + diphosphate [RHEA:13509]
  alpha-D-glucosamine 1-phosphate + acetyl-CoA = N-acetyl-alpha-D-glucosamine 1-phosphate + CoA + H(+) [RHEA:13725]
